Glycolysis in Hymenobacter persicinus

Class: Carbohydrate degradation. Proteins placed by automatic annotation (unreviewed entries).

Sub-pathway: D-glyceraldehyde 3-phosphate and glycerone phosphate from D-glucose
Step 2 of 4: glucose-6-phosphate isomerase (EC 5.3.1.9). Genes: tal (EWM57_17535, A0A4Q5L875)
  alpha-D-glucose 6-phosphate = beta-D-fructose 6-phosphate [RHEA:11816]
Step 3 of 4: 6-phosphofructokinase (EC 2.7.1.11). Genes: pfkA (EWM57_15210, A0A4V1ZAH9)
  beta-D-fructose 6-phosphate + ATP = beta-D-fructose 1,6-bisphosphate + ADP + H(+) [RHEA:16109]
Step 4 of 4: fructose-bisphosphate aldolase (EC 4.1.2.13). Genes: fbaA (EWM57_20030, A0A4Q5L6H0)
  beta-D-fructose 1,6-bisphosphate = D-glyceraldehyde 3-phosphate + dihydroxyacetone phosphate [RHEA:14729]

Sub-pathway: D-glyceraldehyde 3-phosphate from glycerone phosphate
Step 1 of 1: triose-phosphate isomerase (EC 5.3.1.1). Genes: tpiA (EWM57_02320, A0A4Q5LHH2)
  D-glyceraldehyde 3-phosphate = dihydroxyacetone phosphate [RHEA:18585]

Sub-pathway: pyruvate from D-glyceraldehyde 3-phosphate
Step 2 of 5: phosphoglycerate kinase (EC 2.7.2.3). Genes: pgk (EWM57_10230, A0A4Q5LCW6)
  (2R)-3-phosphoglycerate + ATP = (2R)-3-phospho-glyceroyl phosphate + ADP [RHEA:14801]
Step 3 of 5: phosphoglycerate mutase (2,3-diphosphoglycerate-dependent) (EC 5.4.2.11); phosphoglycerate mutase (2,3-diphosphoglycerate-independent) (EC 5.4.2.12). Genes: gpmA (EWM57_15605, A0A4Q5L991), gpmI (EWM57_07370, A0A4Q5LCU3)
  (2R)-2-phosphoglycerate = (2R)-3-phosphoglycerate [RHEA:15901]
Step 4 of 5: phosphopyruvate hydratase (EC 4.2.1.11). Genes: eno (EWM57_01280, A0A4Q5LJZ9)
  (2R)-2-phosphoglycerate = phosphoenolpyruvate + H2O [RHEA:10164]
Step 5 of 5: pyruvate kinase (EC 2.7.1.40). Genes: pyk (EWM57_18120, A0A4Q5L9L3)
  pyruvate + ATP = phosphoenolpyruvate + ADP + H(+) [RHEA:18157]
